Rheumatoid arthritis - Cavia porcellus (domestic guinea pig)
KEGG pathway cpoc05323
Organism: Cavia porcellus (domestic guinea pig) (Eukaryotes > Animals > Mammals > Rodents)
Projected from a reference pathway through KEGG orthologs, so not all of it need apply to this organism.
Class: Human Diseases > Immune disease

Interactions and regulation (reference wiring, genes placed by orthology)
  Cd80/Cd86 activates Cd28 and Ctla4.
  Vegfa activates Flt1.
  Angpt1 binds Tek.
  Itgal/100727643 [ITGB2]/100727919 [ITGB2] binds Icam1.
  Tlr2/Tlr4 indirectly activates Jun/Fos.
  Tnfsf11 activates Tnfrsf11a.

Genes
  Ctsv (100714385): cathepsin L2 [K01365; EC 3.4.22.15]
  Ctsk (100718267): cathepsin K isoform X2 [K01371; EC 3.4.22.38]
  Mmp1 (100727966): interstitial collagenase [K01388; EC 3.4.24.7]
  Mmp3 (100729101): stromelysin-1 [K01394; EC 3.4.24.17]
  Atp6v1h (100716527): V-type proton ATPase subunit H isoform X1 [K02144]
  Atp6v1a (100733879): V-type proton ATPase catalytic subunit A [K02145; EC 7.1.2.2]
  Atp6v0d2 (100717063): V-type proton ATPase subunit d 2 isoform X3 [K02146]
  Atp6v0d1 (100733139): V-type proton ATPase subunit d 1 isoform X2 [K02146]
  Atp6v1b1 (100724011): V-type proton ATPase subunit B, kidney isoform [K02147]
  Atp6v1b2 (100726524): V-type proton ATPase subunit B, brain isoform [K02147]
  Atp6v1c2 (100716597): V-type proton ATPase subunit C 2 isoform X4 [K02148]
  Atp6v1c1 (100725980): V-type proton ATPase subunit C 1 isoform X2 [K02148]
  Atp6v1d (100716088): V-type proton ATPase subunit D [K02149]
  Atp6v1e2 (100722091): V-type proton ATPase subunit E 2 [K02150]
  Atp6v1e1 (100725691): V-type proton ATPase subunit E 1 [K02150]
  Atp6v1f (100730842): V-type proton ATPase subunit F [K02151]
  Atp6v1g3 (100712761): V-type proton ATPase subunit G 3 [K02152]
  Atp6v1g1 (100712974): V-type proton ATPase subunit G 1 [K02152]
  Atp6v1g2 (100723558): V-type proton ATPase subunit G 2 [K02152]
  Atp6v0e2 (100713097): V-type proton ATPase subunit e 2 [K02153]
  Atp6v0e1 (100726215): V-type proton ATPase subunit e 1 [K02153]
  Tcirg1 (100712820): V-type proton ATPase 116 kDa subunit a [K02154]
  Atp6v0a1 (100717816): V-type proton ATPase 116 kDa subunit a isoform X5 [K02154]
  Atp6v0a4 (100735854): V-type proton ATPase 116 kDa subunit a [K02154]
  Atp6v0a2 (101787762): V-type proton ATPase 116 kDa subunit a [K02154]
  Atp6v0c (100735418): V-type proton ATPase 16 kDa proteolipid subunit [K02155]
  Tnf (100135630): tumor necrosis factor [K03156]
  Ltb (100722556): lymphotoxin beta (TNF superfamily, member 3) [K03157]
  Atp6v0b (100720289): V-type proton ATPase 21 kDa proteolipid subunit [K03661]
  Atp6ap1 (100724336): V-type proton ATPase subunit S1 [K03662]
  Fos (100713572): proto-oncogene c-Fos [K04379]
  Il1a (100135555): interleukin-1 alpha [K04383]
  Jun (100728775): LOW QUALITY PROTEIN: transcription factor AP-1 [K04448]
  Il1b (100135556): interleukin-1 beta [K04519]
  Ifng (100379568): interferon gamma precursor [K04687]
  Flt1 (100732326): vascular endothelial growth factor receptor 1 isoform X1 [K05096; EC 2.7.10.1]
  Tek (100713324): angiopoietin-1 receptor [K05121; EC 2.7.10.1]
  Tnfrsf11a (100724119): tumor necrosis factor receptor superfamily member 11A [K05147]
  Pth (100713626): parathyroid hormone [K05261]
  Il6 (106027696): interleukin-6 [K05405]
  100734903: C-C motif chemokine 3 [K05408]
  100735187: C-C motif chemokine 3 [K05408]
  Cd80 (100719415): CD80 antigen [K05412]
  Cd86 (101787434): CD86 antigen [K05413]
  Il11 (100735899): interleukin 11 [K05417]
  Il23a (100135557): interleukin-23 subunit alpha precursor [K05426]
  Csf2 (100135508): granulocyte-macrophage colony-stimulating factor [K05427]
  Il15 (100379533): interleukin-15 precursor [K05433]
  Vegfa (100713483): vascular endothelial growth factor A isoform X2 [K05448]
  Csf1 (100732898): macrophage colony-stimulating factor 1 isoform X1 [K05453]
  Angpt1 (100716420): angiopoietin-1 isoform X1 [K05465]
  Tnfsf11 (100713226): tumor necrosis factor ligand superfamily member 11 [K05473]
  Tnfsf13 (100713543): tumor necrosis factor ligand superfamily member 13 [K05475]
  Tnfsf13b (100730952): tumor necrosis factor ligand superfamily member 13B [K05476]
  Il18 (100734451): interleukin-18 [K05482]
  Il17a (100735572): interleukin 17A [K05489]
  Cxcl2 (100135510): growth-regulated alpha protein precursor [K05505]
  100731901: C-X-C motif chemokine 5/6 [K05506]
  Itgal (100713143): integrin alpha-L [K05718]
  100727643: LOW QUALITY PROTEIN: integrin beta-2-like [K06464]
  100727919: integrin beta-2 [K06464]
  Cd28 (100714966): CD28 antigen [K06470]
  Icam1 (100717967): LOW QUALITY PROTEIN: intercellular adhesion molecule 1 [K06490]
  Ctla4 (100725760): cytotoxic T-lymphocyte-associated protein 4 [K06538]
  100713671: HLA class II histocompatibility antigen, DP alpha 1 chain-like [K06752]
  100714501: HLA class II histocompatibility antigen, DP beta 1 chain [K06752]
  100714780: HLA class II histocompatibility antigen, DP beta 1 chain-like [K06752]
  100715615: HLA class II histocompatibility antigen, DP alpha 1 chain-like isoform X1 [K06752]
  100715902: uncharacterized protein LOC100715902 [K06752]
  100716183: HLA class II histocompatibility antigen, DM alpha chain [K06752]
  100716469: HLA class II histocompatibility antigen, DM beta chain [K06752]
  100717851: HLA class II histocompatibility antigen, DO beta chain [K06752]
  100718133: HLA class II histocompatibility antigen, DQ beta 1 chain-like [K06752]
  100718695: rano class II histocompatibility antigen, A beta chain-like [K06752]
  100719246: HLA class II histocompatibility antigen, DRB1-16 beta chain [K06752]
  100719800: HLA class II histocompatibility antigen, DRB1-1 beta chain-like [K06752]
  100720632: HLA class II histocompatibility antigen, DRB1-10 beta chain-like [K06752]
  100720894: HLA class II histocompatibility antigen, DRB1-1 beta chain-like [K06752]
  100735392: HLA class II histocompatibility antigen, DQ alpha 1 chain-like [K06752]
  100735670: SLA class II histocompatibility antigen, DQ haplotype D alpha chain-like [K06752]
  100735949: HLA class II histocompatibility antigen, DR alpha chain [K06752]
  Cxcl8 (100379599): interleukin-8 precursor [K10030]
  Cxcl12 (100721137): stromal cell-derived factor 1 isoform X1 [K10031]
  Tlr2 (100717682): toll-like receptor 2 [K10159]
  Tlr4 (100724803): toll-like receptor 4 [K10160]
  Ccl5 (100135495): C-C motif chemokine 5 precursor [K12499]
  Tgfb1 (100135628): transforming growth factor beta-1 precursor [K13375]
  Tgfb2 (100720726): transforming growth factor beta-2 isoform X3 [K13376]
  Tgfb3 (100715426): transforming growth factor beta-3 [K13377]
  Acp5 (100722577): tartrate-resistant acid phosphatase type 5 [K14379; EC 3.1.3.2]
  Ccl2 (100135494): C-C motif chemokine 2 precursor [K14624]
  106027640: C-C motif chemokine 2 [K14624]
  Ccl20 (100714505): C-C motif chemokine 20 [K14625]
